A KEGG organism pathway
Organism: Micrococcus luteus (Prokaryotes > Bacteria > Actinomycetota > Micrococcus)
The steps and any description are KEGG's general ones. This genome's genes are matched to them by orthology.

Reactions
* L-Tyrosine => L-Tyrosyl-tRNA(Tyr). ATP + L-Tyrosine + tRNA(Tyr) <=> AMP + Diphosphate + L-Tyrosyl-tRNA(Tyr) (R02918, EC 6.1.1.1). Catalysed by tyrosyl-tRNA synthetase: Mlut_14310.
* L-Alanine => L-Alanyl-tRNA. ATP + L-Alanine + tRNA(Ala) <=> AMP + Diphosphate + L-Alanyl-tRNA (R03038, EC 6.1.1.7). Catalysed by alanyl-tRNA synthetase: Mlut_12720.
* L-Arginine => L-Arginyl-tRNA(Arg). ATP + L-Arginine + tRNA(Arg) <=> AMP + Diphosphate + L-Arginyl-tRNA(Arg) (R03646, EC 6.1.1.19). Catalysed by arginyl-tRNA synthetase: Mlut_08000.
* L-Asparaginyl-tRNA(Asn) => L-Aspartyl-tRNA(Asn). L-Asparaginyl-tRNA(Asn) + L-Glutamate + Orthophosphate + ADP <=> L-Aspartyl-tRNA(Asn) + L-Glutamine + ATP + H2O (R04212, EC 6.3.5.6). Catalysed by aspartyl-tRNA(Asn)/glutamyl-tRNA(Gln) amidotransferase subunit A: Mlut_05990; aspartyl-tRNA(Asn)/glutamyl-tRNA(Gln) amidotransferase subunit B: Mlut_06000; aspartyl-tRNA(Asn)/glutamyl-tRNA(Gln) amidotransferase subunit C: Mlut_05980.
* L-Cysteine => L-Cysteinyl-tRNA(Cys). ATP + L-Cysteine + tRNA(Cys) <=> AMP + Diphosphate + L-Cysteinyl-tRNA(Cys) (R03650, EC 6.1.1.16). Catalysed by cysteinyl-tRNA synthetase: Mlut_03790.
* Glutaminyl-tRNA => L-Glutamyl-tRNA(Gln). Glutaminyl-tRNA + L-Glutamate + Orthophosphate + ADP <=> L-Glutamyl-tRNA(Gln) + L-Glutamine + ATP + H2O (R03905, EC 6.3.5.7). Catalysed by aspartyl-tRNA(Asn)/glutamyl-tRNA(Gln) amidotransferase subunit A: Mlut_05990; aspartyl-tRNA(Asn)/glutamyl-tRNA(Gln) amidotransferase subunit B: Mlut_06000; aspartyl-tRNA(Asn)/glutamyl-tRNA(Gln) amidotransferase subunit C: Mlut_05980.
* Glycine => Glycyl-tRNA(Gly). ATP + Glycine + tRNA(Gly) <=> AMP + Diphosphate + Glycyl-tRNA(Gly) (R03654, EC 6.1.1.14). Catalysed by glycyl-tRNA synthetase: Mlut_06090.
* L-Histidine => L-Histidyl-tRNA(His). ATP + L-Histidine + tRNA(His) <=> AMP + Diphosphate + L-Histidyl-tRNA(His) (R03655, EC 6.1.1.21). Catalysed by histidyl-tRNA synthetase: Mlut_12810.
* L-Isoleucine => L-Isoleucyl-tRNA(Ile). ATP + L-Isoleucine + tRNA(Ile) <=> AMP + Diphosphate + L-Isoleucyl-tRNA(Ile) (R03656, EC 6.1.1.5). Catalysed by isoleucyl-tRNA synthetase: Mlut_10050.
* L-Leucine => L-Leucyl-tRNA. ATP + L-Leucine + tRNA(Leu) <=> AMP + Diphosphate + L-Leucyl-tRNA (R03657, EC 6.1.1.4). Catalysed by leucyl-tRNA synthetase: Mlut_12480.
* L-Lysine => L-Lysyl-tRNA. ATP + L-Lysine + tRNA(Lys) <=> AMP + Diphosphate + L-Lysyl-tRNA (R03658, EC 6.1.1.6). Catalysed by lysyl-tRNA synthetase, class II: Mlut_01510.
* L-Methionine => L-Methionyl-tRNA. ATP + L-Methionine + tRNA(Met) <=> AMP + Diphosphate + L-Methionyl-tRNA (R03659, EC 6.1.1.10). Catalysed by methionyl-tRNA synthetase: Mlut_08580.
* L-Methionyl-tRNA + 10-Formyltetrahydrofolate <=> Tetrahydrofolate + N-Formylmethionyl-tRNA (R03940, EC 2.1.2.9). Catalysed by methionyl-tRNA formyltransferase: Mlut_10800.
* L-Phenylalanine => L-Phenylalanyl-tRNA(Phe). ATP + L-Phenylalanine + tRNA(Phe) <=> AMP + Diphosphate + L-Phenylalanyl-tRNA(Phe) (R03660, EC 6.1.1.20). Catalysed by phenylalanyl-tRNA synthetase alpha chain: Mlut_14480; phenylalanyl-tRNA synthetase beta chain: Mlut_14470.
* L-Proline => L-Prolyl-tRNA(Pro). ATP + L-Proline + tRNA(Pro) <=> AMP + Diphosphate + L-Prolyl-tRNA(Pro) (R03661, EC 6.1.1.15). Catalysed by prolyl-tRNA synthetase: Mlut_06960.
* L-Serine => L-Seryl-tRNA(Ser). ATP + L-Serine + tRNA(Ser) <=> AMP + Diphosphate + L-Seryl-tRNA(Ser) (R03662, EC 6.1.1.11). Catalysed by seryl-tRNA synthetase: Mlut_01150.
* L-Threonine => L-Threonyl-tRNA(Thr). ATP + L-Threonine + tRNA(Thr) <=> AMP + Diphosphate + L-Threonyl-tRNA(Thr) (R03663, EC 6.1.1.3). Catalysed by threonyl-tRNA synthetase: Mlut_10670.
* L-Tryptophan => L-Tryptophanyl-tRNA(Trp). ATP + L-Tryptophan + tRNA(Trp) <=> AMP + Diphosphate + L-Tryptophanyl-tRNA(Trp) (R03664, EC 6.1.1.2). Catalysed by tryptophanyl-tRNA synthetase: Mlut_04760.
* L-Valine => L-Valyl-tRNA(Val). ATP + L-Valine + tRNA(Val) <=> AMP + Diphosphate + L-Valyl-tRNA(Val) (R03665, EC 6.1.1.9). Catalysed by valyl-tRNA synthetase: Mlut_09930.
* L-Aspartate => L-Aspartyl-tRNA(Asp). tRNA(Asp) + L-Aspartate + ATP <=> L-Aspartyl-tRNA(Asp) + Diphosphate + AMP (R05577, EC 6.1.1.12). Catalysed by aspartyl-tRNA synthetase: Mlut_12790.
* L-Glutamate => L-Glutamyl-tRNA(Glu). tRNA(Glu) + L-Glutamate + ATP <=> L-Glutamyl-tRNA(Glu) + Diphosphate + AMP (R05578, EC 6.1.1.17). Catalysed by glutamyl-tRNA synthetase: Mlut_02670, Mlut_08640.
* L-Serine => L-Seryl-tRNA(Sec). ATP + L-Serine + tRNA(Sec) <=> AMP + Diphosphate + L-Seryl-tRNA(Sec) (R08218, EC 6.1.1.11). Catalysed by seryl-tRNA synthetase: Mlut_01150.

Other genes on the map
* Mlut_00090: tRNA-Ala [K14218]
* Mlut_10200: tRNA-Ala [K14218]
* Mlut_10290: tRNA-Ala [K14218]
* Mlut_19780: tRNA-Ala [K14218]
* Mlut_03370: tRNA-Arg [K14219]
* Mlut_04240: tRNA-Arg [K14219]
* Mlut_07940: tRNA-Arg [K14219]
* Mlut_09730: tRNA-Arg [K14219]
* Mlut_06350: tRNA-Asn [K14220]
* Mlut_01860: tRNA-Asp [K14221]
* Mlut_10760: tRNA-Cys [K14222]
* Mlut_05440: tRNA-Gln [K14223]
* Mlut_08660: tRNA-Gln [K14223]
* Mlut_01850: tRNA-Glu [K14224]
* Mlut_08670: tRNA-Glu [K14224]
* Mlut_08680: tRNA-Glu [K14224]
* Mlut_09840: tRNA-Gly [K14225]
* Mlut_10740: tRNA-Gly [K14225]
* Mlut_10770: tRNA-Gly [K14225]
* Mlut_19030: tRNA-Gly [K14225]
* Mlut_09670: tRNA-His [K14226]
* Mlut_00080: tRNA-Ile [K14227]
* Mlut_00820: tRNA-Leu [K14228]
* Mlut_05020: tRNA-Leu [K14228]
* Mlut_08460: tRNA-Leu [K14228]
* Mlut_11040: tRNA-Leu [K14228]
* Mlut_11760: tRNA-Leu [K14228]
* Mlut_01680: tRNA-Lys [K14229]
* Mlut_08480: tRNA-Lys [K14229]
* Mlut_06700: tRNA-Met [K14230]
* Mlut_14980: tRNA-Met [K14230]
* Mlut_17540: tRNA-Met [K14230]
* Mlut_01870: tRNA-Phe [K14231]
* Mlut_03900: tRNA-Pro [K14232]
* Mlut_09860: tRNA-Pro [K14232]
* Mlut_14020: tRNA-Pro [K14232]
* Mlut_02690: tRNA-Ser [K14233]
* Mlut_03320: tRNA-Ser [K14233]
* Mlut_03580: tRNA-Ser [K14233]
* Mlut_03630: tRNA-Ser [K14233]
* Mlut_03660: tRNA-Thr [K14234]
* Mlut_04020: tRNA-Thr [K14234]
* Mlut_17550: tRNA-Thr [K14234]
* Mlut_17320: tRNA-Trp [K14235]
* Mlut_17640: tRNA-Tyr [K14236]
* Mlut_04040: tRNA-Val [K14237]
* Mlut_09370: tRNA-Val [K14237]
* Mlut_10750: tRNA-Val [K14237]

The pathway described above: Aminoacyl-tRNA biosynthesis - Micrococcus luteus
KEGG pathway mlu00970
Class: Genetic Information Processing > Translation
